Pathway: D-Amino acid metabolism - Enterobacter lignolyticus SCF1
KEGG pathway esc00470
Organism: Enterobacter lignolyticus SCF1 (Prokaryotes > Bacteria > Enterobacteria > Pluralibacter)
Projected from a reference pathway through KEGG orthologs, so not all of it need apply to this organism.
Class: Metabolism > Metabolism of other amino acids

## Hydroxyproline degradation, trans-4-hydroxy-L-proline => 2-oxoglutarate (module M00948, complete in this genome)
(1) Hydroxyproline <=> cis-4-Hydroxy-D-proline (R03296, EC 5.1.1.8). Catalysed by 4-hydroxyproline epimerase: Entcl_3792.
(2) cis-4-Hydroxy-D-proline => 1-Pyrroline-4-hydroxy-2-carboxylate. cis-4-Hydroxy-D-proline + Acceptor <=> 1-Pyrroline-4-hydroxy-2-carboxylate + Reduced acceptor (R11428, EC 1.5.99.-). Catalysed by D-hydroxyproline dehydrogenase subunit beta: Entcl_3793; D-hydroxyproline dehydrogenase subunit alpha: Entcl_3795; D-hydroxyproline dehydrogenase subunit gamma: Entcl_3794.
(3) 1-Pyrroline-4-hydroxy-2-carboxylate => 2,5-Dioxopentanoate. 1-Pyrroline-4-hydroxy-2-carboxylate + H2O <=> 2,5-Dioxopentanoate + Ammonia (R02280, EC 3.5.4.22). Catalysed by 1-pyrroline-4-hydroxy-2-carboxylate deaminase: Entcl_3790.
(4) 2,5-Dioxopentanoate => 2-Oxoglutarate. 2,5-Dioxopentanoate + NADP+ + H2O <=> 2-Oxoglutarate + NADPH + H+ (R00264, EC 1.2.1.26). Catalysed by 2,5-dioxopentanoate dehydrogenase: Entcl_3789.

## Further reactions
* L-Arginine <=> D-Arginine (R00567, EC 5.1.1.10). Catalysed by amino-acid racemase: Entcl_0886.
* L-Alanine <=> D-Alanine (R00401, EC 5.1.1.1). Catalysed by alanine racemase: Entcl_2000, Entcl_4117.
* D-Alanine => D-Alanyl-D-alanine. ATP + 2 D-Alanine <=> ADP + Orthophosphate + D-Alanyl-D-alanine (R01150, EC 6.3.2.4). Catalysed by D-alanine-D-alanine ligase: Entcl_3433, Entcl_3634.
* D-Alanine => O-D-Alanyl-poly(ribitol phosphate). ATP + D-Alanine + Poly(ribitol phosphate) <=> AMP + Diphosphate + O-D-Alanyl-poly(ribitol phosphate) (R02718, EC 6.1.1.13). Catalysed by D-alanine--poly(phosphoribitol) ligase subunit 1: Entcl_0770; D-alanine--poly(phosphoribitol) ligase subunit 2: Entcl_0769.
* L-Aspartate <=> D-Aspartate (R00491, EC 5.1.1.13). Catalysed by aspartate racemase: Entcl_4331.
* L-Glutamine <=> D-Glutamine (R00579, EC 5.1.1.10). Catalysed by amino-acid racemase: Entcl_0886.
* D-Glutamine => D-Glutamate. D-Glutamine + H2O <=> D-Glutamate + Ammonia (R01579, EC 3.5.1.2). Catalysed by glutaminase: Entcl_1728, Entcl_2289.
* D-Glutamate => UDP-N-acetylmuramoyl-L-alanyl-D-glutamate. ATP + UDP-N-acetylmuramoyl-L-alanine + D-Glutamate <=> ADP + Orthophosphate + UDP-N-acetylmuramoyl-L-alanyl-D-glutamate (R02783, EC 6.3.2.9). Catalysed by UDP-N-acetylmuramoylalanine--D-glutamate ligase: Entcl_3638.
* N-Acetyl-D-glutamate <=> N-Acetyl-L-glutamate (R13097, EC 5.1.1.25). Catalysed by L-Ala-D/L-Glu epimerase / N-acetyl-D-glutamate racemase: Entcl_2455.
* L-Glutamate <=> D-Glutamate (R00260, EC 5.1.1.3). Catalysed by glutamate racemase: Entcl_4273.
* L-Serine <=> D-Serine (R00589, EC 5.1.1.10). Catalysed by amino-acid racemase: Entcl_0886.
* D-Serine <=> Pyruvate. D-Serine <=> Pyruvate + Ammonia (R00221, EC 4.3.1.18). Catalysed by D-serine dehydratase: Entcl_0022.
* L-Ornithine <=> D-Ornithine (R00672, EC 5.1.1.10). Catalysed by amino-acid racemase: Entcl_0886.
* D-Phenylalanine => Phenylpyruvate. D-Phenylalanine + H2O + Quinone <=> Phenylpyruvate + Ammonia + Hydroquinone (R01374, EC 1.4.5.1). Catalysed by D-amino-acid dehydrogenase: Entcl_1999.
* L-Cysteine <=> D-Cysteine (R00903, EC 5.1.1.10). Catalysed by amino-acid racemase: Entcl_0886.
* D-Cysteine => Pyruvate. D-Cysteine + H2O <=> Hydrogen sulfide + Ammonia + Pyruvate (R01874, EC 4.4.1.15). Catalysed by D-cysteine desulfhydrase: Entcl_1822.
* LL-2,6-Diaminoheptanedioate <=> meso-2,6-Diaminoheptanedioate (R02735, EC 5.1.1.7). Catalysed by diaminopimelate epimerase: Entcl_4226.
* meso-2,6-Diaminoheptanedioate => L-Lysine. meso-2,6-Diaminoheptanedioate <=> L-Lysine + CO2 (R00451, EC 4.1.1.20). Catalysed by diaminopimelate decarboxylase: Entcl_0888.
* L-Lysine <=> D-Lysine (R00460, EC 5.1.1.10). Catalysed by amino-acid racemase: Entcl_0886.

## Modules complete in this genome
* Hydroxyproline degradation, trans-4-hydroxy-L-proline => 2-oxoglutarate (M00948)
